EMBL GEMs Mycobacterium terrae CIP 104321: PHAs Metabolism
Organism: Mycobacterium terrae CIP 104321
6 reactions and 1 gene.
The model file names no subsystems; reactions are grouped by the subsystem or pathway that their identifiers have in BiGG, VMH, KEGG or MetaCyc, so a group may be only a fragment of its pathway.

reaction | equation | compartment | EC | gene rule | PMID
3HAACOAT100: 3 Hydroxyacyl ACPCoA Transacylase | (R)-3-Hydroxydecanoyl-[acyl-carrier protein] + CoA ⇌ Acyl carrier protein + (R)-Hydroxydecanoyl-CoA | cytosol | - | - | -
3HAACOAT140: 3 Hydroxyacyl ACPCoA Transacylase | (R)-3-Hydroxytetradecanoyl-[acyl-carrier protein] + CoA ⇌ Acyl carrier protein + (R)-3-hydroxytetradecanoyl-coa | cytosol | - | - | -
3HAACOAT80: 3 Hydroxyacyl ACPCoA Transacylase | (R)-3-Hydroxyoctanoyl-[acyl-carrier protein] + CoA ⇌ Acyl carrier protein + (R)-Hydroxyoctanoyl-CoA | cytosol | - | - | -
RHACOAR80: 3R  3 Hydroxyacyl CoANADP oxidoreductase | 3-Oxooctanoyl-CoA + H+ + NADPH ⇌ NADP+ + (R)-Hydroxyoctanoyl-CoA | cytosol | 1.1.1.36 | WP_085260626.1 | -
RHACOAR140: 3R  3 Hydroxyacyl CoANADP oxidoreductase | 3-Oxotetradecanoyl-CoA + H+ + NADPH ⇌ NADP+ + (R)-3-hydroxytetradecanoyl-coa | cytosol | 1.1.1.36 | WP_085260626.1 | -
RHACOAR100: 3R  3 Hydroxyacyl CoANADP oxidoreductase | 3-Oxodecanoyl-CoA + H+ + NADPH ⇌ NADP+ + (R)-Hydroxydecanoyl-CoA | cytosol | 1.1.1.36 | WP_085260626.1 | -